Vitamin B6 metabolism in Lelliottia amnigena
Subsystem of Lelliottia_amnigena_S30_bc30__testmultiplegenomes_RAST_fbamodel_SEED_model (TheMEMOLab/SalmonMicrobialGenomeAtlas_SMGA), a genome-scale metabolic model of Lelliottia amnigena. It holds 13 reactions and 15 genes.
The model file names no subsystems; reactions are grouped by the subsystem or pathway that their identifiers have in BiGG, VMH, KEGG or MetaCyc, so a group may be only a fragment of its pathway.

1. pyridoxine 5'-phosphate synthase (rxn04070_c0), EC 2.6.99.2
   1-deoxy-D-xylulose5-phosphate + 3-Amino-2-oxopropyl phosphate => 2 H2O + Phosphate + H+ + Pyridoxine phosphate  (cytosol_0)
   Genes: Lelliottia_amnigena_S30_bc30__testmultiplegenomes.RAST.CDS.3401

2. Pyridoxine 5-phosphate:oxygen oxidoreductase (deaminating) (rxn00209_c0), EC 1.4.3.5
   O2 + Pyridoxine phosphate => Pyridoxal phosphate + H2O2  (cytosol_0)
   Genes: Lelliottia_amnigena_S30_bc30__testmultiplegenomes.RAST.CDS.232

3. pyridoxal-5'-phosphate phosphohydrolase (rxn00123_c0), EC 3.1.3.74
   H2O + Pyridoxal phosphate => Phosphate + Pyridoxal  (cytosol_0)
   Genes: Lelliottia_amnigena_S30_bc30__testmultiplegenomes.RAST.CDS.911 or (Lelliottia_amnigena_S30_bc30__testmultiplegenomes.RAST.CDS.2343 or Lelliottia_amnigena_S30_bc30__testmultiplegenomes.RAST.CDS.2079) or Lelliottia_amnigena_S30_bc30__testmultiplegenomes.RAST.CDS.1178

4. Pyridoxine:NADP+ 4-oxidoreductase (rxn01249_c0), EC 1.1.1.65
   NADP + Pyridoxol <=> NADPH + H+ + Pyridoxal  (cytosol_0)
   Genes: Lelliottia_amnigena_S30_bc30__testmultiplegenomes.RAST.CDS.161

5. ATP:pyridoxal 5'-phosphotransferase (rxn00124_c0), EC 2.7.1.35
   ATP + Pyridoxal => ADP + Pyridoxal phosphate + H+  (cytosol_0)
   Genes: Lelliottia_amnigena_S30_bc30__testmultiplegenomes.RAST.CDS.230 or Lelliottia_amnigena_S30_bc30__testmultiplegenomes.RAST.CDS.3519 or Lelliottia_amnigena_S30_bc30__testmultiplegenomes.RAST.CDS.3518

6. D-erythrose 4-phosphate:NAD+ oxidoreductase (rxn01331_c0), EC 1.2.1.72
   H2O + NAD + D-Erythrose4-phosphate => NADH + 2 H+ + 4-Phosphoerythronate  (cytosol_0)
   Genes: Lelliottia_amnigena_S30_bc30__testmultiplegenomes.RAST.CDS.3029

7. 4-phospho-D-erythronate:NAD+ 2-oxidoreductase (rxn02939_c0), EC 1.1.1.290
   NAD + 4-Phosphoerythronate <=> NADH + H+ + 2-Oxo-3-hydroxy-4-phosphobutanoate  (cytosol_0)
   Genes: Lelliottia_amnigena_S30_bc30__testmultiplegenomes.RAST.CDS.3571

8. O-Phospho-4-hydroxy-L-threonine:2-oxoglutarate aminotransferase (rxn03445_c0), EC 2.6.1.52
   2-Oxoglutarate + 4-(Phosphonooxy)-threonine <=> L-Glutamate + 2-Oxo-3-hydroxy-4-phosphobutanoate  (cytosol_0)
   Genes: Lelliottia_amnigena_S30_bc30__testmultiplegenomes.RAST.CDS.677

9. NAD-dependent threonine 4-phosphate dehydrogenase (rxn03951_c0), EC 1.1.1.262
   NAD + 4-(Phosphonooxy)-threonine <=> NADH + H+ + 2-Amino-3-oxo-4-phosphonooxybutyrate  (cytosol_0)
   Genes: Lelliottia_amnigena_S30_bc30__testmultiplegenomes.RAST.CDS.1464

10. O-Phospho-4-hydroxy-L-threonine phospho-lyase (adding water) (rxn03446_c0), EC 4.2.3.1
   H2O + 4-(Phosphonooxy)-threonine => Phosphate + 4-Hydroxy-L-threonine  (cytosol_0)
   Genes: Lelliottia_amnigena_S30_bc30__testmultiplegenomes.RAST.CDS.1500

11. ATP pyridoxine 5 phosphotransferase (rxn01396_c0), EC 2.7.1.-, 2.7.1.35
   ATP + Pyridoxol => ADP + H+ + Pyridoxine phosphate  (cytosol_0)
   Genes: Lelliottia_amnigena_S30_bc30__testmultiplegenomes.RAST.CDS.230 or Lelliottia_amnigena_S30_bc30__testmultiplegenomes.RAST.CDS.3518 or Lelliottia_amnigena_S30_bc30__testmultiplegenomes.RAST.CDS.3519

12. ATP:pyridoxal 5'-phosphotransferase (rxn01807_c0), EC 2.7.1.35
   ATP + PM => ADP + H+ + Pyridoxamine phosphate  (cytosol_0)
   Genes: Lelliottia_amnigena_S30_bc30__testmultiplegenomes.RAST.CDS.230 or Lelliottia_amnigena_S30_bc30__testmultiplegenomes.RAST.CDS.3518 or Lelliottia_amnigena_S30_bc30__testmultiplegenomes.RAST.CDS.3519

13. Pyridoxamine-5'-phosphate:oxygen oxidoreductase (deaminating) (rxn00208_c0), EC 1.4.3.5
   H2O + O2 + Pyridoxamine phosphate => NH3 + Pyridoxal phosphate + H2O2  (cytosol_0)
   Genes: Lelliottia_amnigena_S30_bc30__testmultiplegenomes.RAST.CDS.232